# Protein biosynthesis > organelle machinery > mitochondrial ribosome > large ribosomal subunit proteome

Organism: Solanum lycopersicum
Source: MapMan bin assignment (PLAZA 5.0)

Protein biosynthesis > organelle machinery > mitochondrial ribosome > large ribosomal subunit proteome > component mtRPL1 (1):
LOC101253561

Protein biosynthesis > organelle machinery > mitochondrial ribosome > large ribosomal subunit proteome > component mtRPL10 or psRPL10 (1):
LOC101256669

Protein biosynthesis > organelle machinery > mitochondrial ribosome > large ribosomal subunit proteome > component mtRPL11 (1):
LOC101261681

Protein biosynthesis > organelle machinery > mitochondrial ribosome > large ribosomal subunit proteome > component mtRPL13 (1):
- LOC101267936 (uncharacterized LOC101267936)

Protein biosynthesis > organelle machinery > mitochondrial ribosome > large ribosomal subunit proteome > component mtRPL14 (1):
- Solyc03g119380.3

Protein biosynthesis > organelle machinery > mitochondrial ribosome > large ribosomal subunit proteome > component mtRPL15 (1):
- LOC101266474 (uncharacterized LOC101266474)

Protein biosynthesis > organelle machinery > mitochondrial ribosome > large ribosomal subunit proteome > component mtRPL16 (12):
- Solyc00g500100.1
- Solyc00g500117.1
- Solyc00g500245.1
- Solyc00g500274.1
- Solyc00g500309.1
- Solyc03g063770.3
- Solyc05g045780.1
- Solyc05g045920.1
- Solyc06g008140.1
- Solyc08g074700.1
- Solyc09g015860.1
- Solyc12g038985.1

Protein biosynthesis > organelle machinery > mitochondrial ribosome > large ribosomal subunit proteome > component mtRPL17 (1):
LOC101252799

Protein biosynthesis > organelle machinery > mitochondrial ribosome > large ribosomal subunit proteome > component mtRPL18 (1):
- Solyc07g045390.3

Protein biosynthesis > organelle machinery > mitochondrial ribosome > large ribosomal subunit proteome > component mtRPL19 (1):
LOC100037517

Protein biosynthesis > organelle machinery > mitochondrial ribosome > large ribosomal subunit proteome > component mtRPL20 (1):
- Solyc02g069840.3

Protein biosynthesis > organelle machinery > mitochondrial ribosome > large ribosomal subunit proteome > component mtRPL2-N-terminal (2):
- Solyc00g500228.1
- Solyc00g500103.1

Protein biosynthesis > organelle machinery > mitochondrial ribosome > large ribosomal subunit proteome > component mtRPL21 (1):
- LOC101250359 (large ribosomal subunit protein bL21m)

Protein biosynthesis > organelle machinery > mitochondrial ribosome > large ribosomal subunit proteome > component mtRPL22 (2):
- LOC101254078 (uncharacterized LOC101254078)
- LOC101244556 (ribosomal protein L22/L17e superfamily protein)

Protein biosynthesis > organelle machinery > mitochondrial ribosome > large ribosomal subunit proteome > component mtRPL23 (1):
LOC101256642

Protein biosynthesis > organelle machinery > mitochondrial ribosome > large ribosomal subunit proteome > component mtRPL24 (1):
LOC101268212

Protein biosynthesis > organelle machinery > mitochondrial ribosome > large ribosomal subunit proteome > component mtRPL27 (2):
- LOC101251545 (uncharacterized LOC101251545)
- LOC101257990 (uncharacterized LOC101257990)

Protein biosynthesis > organelle machinery > mitochondrial ribosome > large ribosomal subunit proteome > component mtRPL28 (2):
LOC101264655, Solyc10g038060.2

Protein biosynthesis > organelle machinery > mitochondrial ribosome > large ribosomal subunit proteome > component mtRPL29 (1):
- LOC101252970 (uncharacterized LOC101252970)

Protein biosynthesis > organelle machinery > mitochondrial ribosome > large ribosomal subunit proteome > component mtRPL30 (1):
- Solyc02g068770.4

Protein biosynthesis > organelle machinery > mitochondrial ribosome > large ribosomal subunit proteome > component mtRPL33 (2):
- Solyc04g010100.2
- Solyc04g016390.2

Protein biosynthesis > organelle machinery > mitochondrial ribosome > large ribosomal subunit proteome > component mtRPL36 (1):
- Solyc07g008270.3

Protein biosynthesis > organelle machinery > mitochondrial ribosome > large ribosomal subunit proteome > component mtRPL2-C-terminal (1):
Solyc08g075410.3

Protein biosynthesis > organelle machinery > mitochondrial ribosome > large ribosomal subunit proteome > component mtRPL3 (1):
- LOC101262501 (large ribosomal subunit protein uL3m)

Protein biosynthesis > organelle machinery > mitochondrial ribosome > large ribosomal subunit proteome > component mtRPL4 (1):
- LOC101261898 (uncharacterized LOC101261898)

Protein biosynthesis > organelle machinery > mitochondrial ribosome > large ribosomal subunit proteome > component mtRPL5 (5):
- Solyc11g043190.1
- Solyc00g500260.1
- Solyc09g050040.1
- Solyc00g500362.1
- Solyc00g500312.1

Protein biosynthesis > organelle machinery > mitochondrial ribosome > large ribosomal subunit proteome > component mtRPL6 (1):
LOC101259499

Protein biosynthesis > organelle machinery > mitochondrial ribosome > large ribosomal subunit proteome > component mtRPL7/L12 (5):
LOC101248704 LOC101249313 LOC101255363 LOC101262273 LOC101263560

Protein biosynthesis > organelle machinery > mitochondrial ribosome > large ribosomal subunit proteome > component mtRPL9 (1):
LOC101248877

Identifier: 17.7.1.1
Parent bin: Protein biosynthesis > organelle machinery > mitochondrial ribosome
Child terms with annotated genes: Protein biosynthesis > organelle machinery > mitochondrial ribosome > large ribosomal subunit proteome > component mtRPL1 (1); Protein biosynthesis > organelle machinery > mitochondrial ribosome > large ribosomal subunit proteome > component mtRPL10 or psRPL10 (1); Protein biosynthesis > organelle machinery > mitochondrial ribosome > large ribosomal subunit proteome > component mtRPL11 (1); Protein biosynthesis > organelle machinery > mitochondrial ribosome > large ribosomal subunit proteome > component mtRPL13 (1); Protein biosynthesis > organelle machinery > mitochondrial ribosome > large ribosomal subunit proteome > component mtRPL14 (1); Protein biosynthesis > organelle machinery > mitochondrial ribosome > large ribosomal subunit proteome > component mtRPL15 (1); Protein biosynthesis > organelle machinery > mitochondrial ribosome > large ribosomal subunit proteome > component mtRPL16 (12); Protein biosynthesis > organelle machinery > mitochondrial ribosome > large ribosomal subunit proteome > component mtRPL17 (1); Protein biosynthesis > organelle machinery > mitochondrial ribosome > large ribosomal subunit proteome > component mtRPL18 (1); Protein biosynthesis > organelle machinery > mitochondrial ribosome > large ribosomal subunit proteome > component mtRPL19 (1); Protein biosynthesis > organelle machinery > mitochondrial ribosome > large ribosomal subunit proteome > component mtRPL20 (1); Protein biosynthesis > organelle machinery > mitochondrial ribosome > large ribosomal subunit proteome > component mtRPL2-N-terminal (2); Protein biosynthesis > organelle machinery > mitochondrial ribosome > large ribosomal subunit proteome > component mtRPL21 (1); Protein biosynthesis > organelle machinery > mitochondrial ribosome > large ribosomal subunit proteome > component mtRPL22 (2); Protein biosynthesis > organelle machinery > mitochondrial ribosome > large ribosomal subunit proteome > component mtRPL23 (1); Protein biosynthesis > organelle machinery > mitochondrial ribosome > large ribosomal subunit proteome > component mtRPL24 (1); Protein biosynthesis > organelle machinery > mitochondrial ribosome > large ribosomal subunit proteome > component mtRPL27 (2); Protein biosynthesis > organelle machinery > mitochondrial ribosome > large ribosomal subunit proteome > component mtRPL28 (2); Protein biosynthesis > organelle machinery > mitochondrial ribosome > large ribosomal subunit proteome > component mtRPL29 (1); Protein biosynthesis > organelle machinery > mitochondrial ribosome > large ribosomal subunit proteome > component mtRPL30 (1); Protein biosynthesis > organelle machinery > mitochondrial ribosome > large ribosomal subunit proteome > component mtRPL33 (2); Protein biosynthesis > organelle machinery > mitochondrial ribosome > large ribosomal subunit proteome > component mtRPL36 (1); Protein biosynthesis > organelle machinery > mitochondrial ribosome > large ribosomal subunit proteome > component mtRPL2-C-terminal (1); Protein biosynthesis > organelle machinery > mitochondrial ribosome > large ribosomal subunit proteome > component mtRPL3 (1); Protein biosynthesis > organelle machinery > mitochondrial ribosome > large ribosomal subunit proteome > component mtRPL4 (1); Protein biosynthesis > organelle machinery > mitochondrial ribosome > large ribosomal subunit proteome > component mtRPL5 (5); Protein biosynthesis > organelle machinery > mitochondrial ribosome > large ribosomal subunit proteome > component mtRPL6 (1); Protein biosynthesis > organelle machinery > mitochondrial ribosome > large ribosomal subunit proteome > component mtRPL7/L12 (5); Protein biosynthesis > organelle machinery > mitochondrial ribosome > large ribosomal subunit proteome > component mtRPL9 (1)
